L-cysteine biosynthesis in Centipeda timonae

Class: Amino-acid biosynthesis. Proteins placed by automatic annotation (unreviewed entries).

Sub-pathway: L-cysteine from L-serine
Step 1 of 2: serine O-acetyltransferase (EC 2.3.1.30). Genes: cysE (H1B31_06880, A0A7G7VHM6)
  L-serine + acetyl-CoA = O-acetyl-L-serine + CoA [RHEA:24560]
Step 2 of 2: cysteine synthase (EC 2.5.1.47). Genes: cysK (H1B31_01185, A0A7G7VKG8)
  O-acetyl-L-serine + hydrogen sulfide = L-cysteine + acetate [RHEA:14829]
